A KEGG organism pathway
Organism: Andreesenella formicacetica (Prokaryotes > Bacteria > Clostridia > Andreesenella)
Projected from a reference pathway through KEGG orthologs, so not all of it need apply to this organism.

[Reaction sequence 1]
(1) D-Glucose 1-phosphate => dTDP-glucose. dTTP + D-Glucose 1-phosphate <=> Diphosphate + dTDP-glucose (R02328, EC 2.7.7.24). Catalysed by glucose-1-phosphate thymidylyltransferase: BJL90_14640, BJL90_06240.
(2) dTDP-glucose => dTDP-4-oxo-6-deoxy-D-glucose. dTDP-glucose <=> dTDP-4-oxo-6-deoxy-D-glucose + H2O (R06513, EC 4.2.1.46). Catalysed by dTDP-glucose 4,6-dehydratase: BJL90_14645, BJL90_06250.
(3) dTDP-4-oxo-6-deoxy-D-glucose <=> dTDP-4-dehydro-beta-L-rhamnose (R06514, EC 5.1.3.13). Catalysed by dTDP-4-dehydrorhamnose 3,5-epimerase: BJL90_14650, BJL90_06245.
(4) dTDP-4-dehydro-beta-L-rhamnose => dTDP-L-rhamnose. dTDP-L-rhamnose + NADP+ <=> dTDP-4-dehydro-beta-L-rhamnose + NADPH + H+ (R02777, EC 1.1.1.133). Catalysed by dTDP-4-dehydrorhamnose reductase: BJL90_14615, BJL90_06300.

[Reaction sequence 2 (genes listed for only part of it)]
(1) UDP-N-acetyl-alpha-D-glucosamine => UDP-2-acetamido-2,6-dideoxy-beta-L-arabino-hexos-4-ulose. UDP-N-acetyl-alpha-D-glucosamine <=> UDP-2-acetamido-2,6-dideoxy-beta-L-arabino-hexos-4-ulose + H2O (R09697, EC 4.2.1.115). Catalysed by UDP-N-acetylglucosamine 4,6-dehydratase: BJL90_07005.
(2) UDP-2-acetamido-2,6-dideoxy-beta-L-arabino-hexos-4-ulose => UDP-4-amino-4,6-dideoxy-N-acetyl-beta-L-altrosamine. Reaction R09825. No gene is listed for this step.
(3) UDP-4-amino-4,6-dideoxy-N-acetyl-beta-L-altrosamine => UDP-2,4-bis(acetamido)-2,4,6-trideoxy-beta-L-altropyranose. Reaction R09842. No gene is listed for this step.
(4) UDP-2,4-bis(acetamido)-2,4,6-trideoxy-beta-L-altropyranose => 2,4-Bis(acetamido)-2,4,6-trideoxy-beta-L-altropyranose. UDP-2,4-bis(acetamido)-2,4,6-trideoxy-beta-L-altropyranose + H2O <=> 2,4-Bis(acetamido)-2,4,6-trideoxy-beta-L-altropyranose + UDP (R09834, EC 3.6.1.57). Catalysed by UDP-2,4-diacetamido-2,4,6-trideoxy-beta-L-altropyranose hydrolase: BJL90_07040.
(5) 2,4-Bis(acetamido)-2,4,6-trideoxy-beta-L-altropyranose => Pseudaminic acid. 2,4-Bis(acetamido)-2,4,6-trideoxy-beta-L-altropyranose + Phosphoenolpyruvate + H2O <=> Pseudaminic acid + Orthophosphate (R09841, EC 2.5.1.97). Catalysed by pseudaminic acid synthase: BJL90_07025.
(6) Pseudaminic acid => CMP-pseudaminic acid. Reaction R09843. No gene is listed for this step.

[Reaction sequence 3 (genes listed for only part of it)]
(1) UDP-N-acetyl-alpha-D-glucosamine => UDP-N-acetyl-2-amino-2-deoxy-D-glucuronate. UDP-N-acetyl-alpha-D-glucosamine + 2 NAD+ + H2O <=> UDP-N-acetyl-2-amino-2-deoxy-D-glucuronate + 2 NADH + 2 H+ (R00421, EC 1.1.1.136). Catalysed by UDP-N-acetyl-D-glucosamine/UDP-N-acetyl-D-galactosamine dehydrogenase: BJL90_06675; UDP-N-acetyl-D-glucosamine dehydrogenase: BJL90_14620.
(2) UDP-N-acetyl-2-amino-2-deoxy-D-glucuronate <=> UDP-N-acetyl-D-galactosaminuronic acid. Reaction R08706. No gene is listed for this step.
(3) From the substrate of step 1: UDP-N-acetyl-alpha-D-glucosamine => UDP-N-acetyl-D-galactosamine. Reaction R00418. No gene is listed for this step.
(4) UDP-N-acetyl-D-galactosamine => UDP-N-acetyl-D-galactosaminuronic acid. UDP-N-acetyl-D-galactosamine + 2 NAD+ + H2O <=> UDP-N-acetyl-D-galactosaminuronic acid + 2 NADH + 2 H+ (R06894, EC 1.1.1.-). Catalysed by UDP-N-acetyl-D-glucosamine/UDP-N-acetyl-D-galactosamine dehydrogenase: BJL90_06675.

[Further reactions]
* UDP-glucose => UDP-glucuronate. UDP-glucose + H2O + 2 NAD+ <=> UDP-glucuronate + 2 NADH + 2 H+ (R00286, EC 1.1.1.22). Catalysed by UDPglucose 6-dehydrogenase: BJL90_06715.
* GDP-4-dehydro-6-deoxy-D-mannose => GDP-4-amino-4,6-dideoxy-alpha-D-mannose. GDP-4-amino-4,6-dideoxy-alpha-D-mannose + 2-Oxoglutarate <=> GDP-4-dehydro-6-deoxy-D-mannose + L-Glutamate (R10460, EC 2.6.1.102). Catalysed by perosamine synthetase: BJL90_06925, BJL90_07045, BJL90_21240.
* UDP-N-acetyl-alpha-D-glucosamine <=> UDP-N-acetyl-D-mannosamine (R00420, EC 5.1.3.14). Catalysed by UDP-N-acetylglucosamine 2-epimerase (non-hydrolysing): BJL90_06515.
* D-Glucose 1-phosphate <=> UDP-glucose. UTP + D-Glucose 1-phosphate <=> Diphosphate + UDP-glucose (R00289, EC 2.7.7.9). Catalysed by UTP--glucose-1-phosphate uridylyltransferase: BJL90_06325, BJL90_06725.
* N-Acetyl-alpha-D-glucosamine 1-phosphate => UDP-N-acetyl-alpha-D-glucosamine. UTP + N-Acetyl-alpha-D-glucosamine 1-phosphate <=> Diphosphate + UDP-N-acetyl-alpha-D-glucosamine (R00416, EC 2.7.7.23). Catalysed by bifunctional UDP-N-acetylglucosamine pyrophosphorylase / glucosamine-1-phosphate N-acetyltransferase: BJL90_06090.

[Other genes on the map]
* BJL90_20325: UDP-glucose 4-epimerase GalE [K01784; EC 5.1.3.2]
* BJL90_06710: capsular biosynthesis protein CpsI [K08679; EC 5.1.3.6]

[Compounds on the reference map, across all species]
UDP-glucose; UDP-N-acetyl-alpha-D-glucosamine; UDP-alpha-D-galactose; D-Fructose 6-phosphate; GDP-mannose; D-Glucose 1-phosphate; CMP-N-acetylneuraminate; UDP-glucuronate; UDP-N-acetyl-D-galactosamine; N-Acetylneuraminate; D-Mannose 6-phosphate; GDP-L-fucose; CDP-glucose; UDP-D-galacturonate; D-Mannose 1-phosphate; N-Acetyl-D-mannosamine; dTDP-4-dehydro-beta-L-rhamnose; dTDP-glucose; UDP-N-acetyl-D-mannosamine; CDP-4-dehydro-6-deoxy-D-glucose; GDP-4-dehydro-6-deoxy-D-mannose; CDP-abequose; UDP-L-iduronate; GDP-6-deoxy-D-talose; GDP-6-deoxy-D-mannose; dTDP-6-deoxy-beta-L-talose; dTDP-L-rhamnose; CDP-3,6-dideoxy-D-glucose; CDP-3,6-dideoxy-D-mannose; UDP-alpha-D-galactofuranose; dTDP-4-amino-4,6-dideoxy-D-glucose; CDP-4-dehydro-3,6-dideoxy-D-glucose; dTDP-4-amino-4,6-dideoxy-D-galactose; N-Acetyl-alpha-D-glucosamine 1-phosphate; UDP-N-acetyl-2-amino-2-deoxy-D-glucuronate; UDP-2-acetamido-4-dehydro-2,6-dideoxyglucose; UDP-2-acetamido-4-amino-2,4,6-trideoxy-alpha-D-glucose; dTDP-4-acetamido-4,6-dideoxy-D-glucose; UDP-N-acetyl-D-mannosaminouronate; dTDP-D-fucose; dTDP-4-oxo-6-deoxy-D-glucose; dTDP-3-oxo-6-deoxy-D-glucose; dTDP-3-amino-3,6-dideoxy-D-glucose; UDP-N-acetyl-D-galactosaminuronic acid; CDP-4-dehydro-3,6-dideoxy-D-glucose epimer; CDP-ascarylose; UDP-2,3-diacetamido-2,3-dideoxy-alpha-D-glucuronate; UDP-2,3-diacetamido-2,3-dideoxy-alpha-D-mannuronate; UDP-2-acetamido-2,6-dideoxy-beta-L-arabino-hexos-4-ulose; dTDP-3-amino-3,6-dideoxy-alpha-D-galactopyranose; dTDP-3-dehydro-6-deoxy-alpha-D-galactopyranose; UDP-4-amino-4,6-dideoxy-N-acetyl-beta-L-altrosamine; UDP-2,4-bis(acetamido)-2,4,6-trideoxy-beta-L-altropyranose; 2,4-Bis(acetamido)-2,4,6-trideoxy-beta-L-altropyranose; Pseudaminic acid; CMP-pseudaminic acid; dTDP-3-acetamido-3,6-dideoxy-alpha-D-galactopyranose; UDP-2-acetamido-3-amino-2,3-dideoxy-alpha-D-glucuronate; UDP-2-acetamido-2-deoxy-alpha-D-ribo-hex-3-uluronate; dTDP-4-acetamido-4,6-dideoxy-alpha-D-galactose; GDP-4-dehydro-3,6-dideoxy-alpha-D-mannose; GDP-beta-L-colitose; GDP-4-amino-4,6-dideoxy-alpha-D-mannose; GDP-4-acetamido-4,6-dideoxy-alpha-D-mannose; dTDP-alpha-D-fucofuranose; UDP-2-acetamido-2,6-dideoxy-beta-L-talose; UDP-2-acetamido-2,6-dideoxy-beta-L-lyxo-4-hexulose; UDP-N-acetyl-beta-L-fucosamine; UDP-2-acetamido-2-deoxy-alpha-D-galacturonamide; UDP-2,3-dideoxy-2-acetamido-3-acetamidino-alpha-D-mannuronic acid; UDP-2-acetamido-4-(D-alanylamino)-2,4,6-trideoxy-alpha-D-glucopyranose; UDP-2-acetamido-4-(D-alanylamino)-2,4,6-trideoxy-alpha-D-mannopyranose; 2-Acetamido-4-(D-alanylamino)-2,4,6-trideoxy-D-mannopyranose; 5-N-Acetyl-7-N-(D-alanyl)-legionaminic acid; CMP-5-N-acetyl-7-N-(D-alanyl)-legionaminic acid; UDP-2,4-diacetamido-2,4,6-trideoxy-beta-L-idose; UDP-2,4-diacetamido-2,4,6-trideoxy-beta-L-gulose; 2,4-Diacetamido-2,4,6-trideoxy-beta-L-gulose; 5,7-Diacetamido-3,5,7,9-tetradeoxy-L-glycero-D-galacto-non-2-ulosonic acid; CMP-5,7-diacetamido-3,5,7,9-tetradeoxy-L-glycero-D-galacto-non-2-ulosonic acid; dTDP-3-acetamido-3,6-dideoxy-alpha-D-glucose; UDP-2-acetamido-2,6-dideoxy-beta-L-mannose; UDP-2-acetamido-2,6-dideoxy-beta-L-glucose; UDP-2-acetamido-2,6-dideoxy-alpha-D-galactose; UDP-2-acetamido-2,6-dideoxy-alpha-D-glucose; UDP-2,6-dideoxy-2-acetamidino-beta-L-galactose; UDP-4-amino-4,6-dideoxy-N-acetyl-beta-L-idosamine; GDP-N-formyl-alpha-D-perosamine; UDP-2-acetamido-4-amino-2,4,6-trideoxy-D-galactose; UDP-2-acetamido-2-deoxy-L-altruronic acid

This pathway is O-Antigen nucleotide sugar biosynthesis - Andreesenella formicacetica.
KEGG pathway cfm00541
Class: Metabolism > Glycan biosynthesis and metabolism

The O-antigen is a repetitive glycan polymer with a repeat unit of two to six sugar residues, and comprises the outermost and immunogenic domain of the lipopolysaccharide (map00540). Most of the sugar residues are derived from nucleotide sugars and the genes for their biosynthesis seem to be well conserved among Gram-negative bacterial species. They include UDP-sugars synthesized from Glc-1P via UDP-Glc or from GlcNAc-1P via UDP-GlcNAc, GDP-sugars synthesized from Fru-6P via GDP-Man, and dTDP-sugars and CDP-sugars synthesized from Glc-1P via dTDP-Glc and CDP-Glc, respectively. CMP-sugars are also synthesized from UDP-GlcNAc. The O-antigen nucleotide sugar biosynthesis genes often form gene clusters with glycosyltransferase genes and other processing genes such as for translocation and polymerization.

[Modules complete in this genome]
* dTDP-L-Rha biosynthesis, Glc-1P => dTDP-L-Rha (M00793)
* CMP-Leg5Ac7Ac biosynthesis, UDP-BacNAc4NAc => CMP-Leg5Ac7Ac (M01011)

[Related pathways]
* Amino sugar and nucleotide sugar metabolism
